Clusters of the STRING functional association network
Organism: Oryctolagus cuniculus

Mixed, incl. Actin interacting protein 3, and ZN622/Rei1/Reh1, zinc finger C2H2-type: NUDCD1, AFTPH, PDCD2, ZNF277, ZNF189, KIAA1217
Mixed, incl. KEN domain, and Regulation of lactation: EIF2AK2, ERN2, DNAJC3, LOC100357982, ENSOCUP00000042135
Amino acid transport across the plasma membrane, and Sodium:dicarboxylate symporter: SLC43A2, SLC36A4, SLC1A2, SLC25A27, SLC3A2, SLC16A4, SLC1A7, SLC16A7, SLC2A2, SLC38A1, SLC3A1, SLC7A14, SLC38A5, SLC7A6, SLC1A5, SLC7A10, CA9, SLC7A3, G1T017_RABIT, SLC15A1, CLTRN, SLC1A6, SLC6A15, SLC6A14, SLC36A2, SLC16A1, SLC5A1, SLC5A12, LOC100338723, SLC7A8, G1TT79_RABIT, SLC43A1, SLC1A1, SLC1A3, SLC16A3, G1U649_RABIT, G1U6T3_RABIT, SLC2A1, SLC2A3, SLC7A9, SLC38A3, SLC38A2, LOC100359182, SLC7A2, SLC25A15, SLC6A20, EMB, SLC36A1, LOC103350182, SLC38A11, SLC7A1, SLC7A7
L-amino acid transmembrane transporter activity, and D-glucose transmembrane transporter activity: SLC43A2, SLC36A4, SLC1A2, SLC3A2, SLC1A7, SLC2A2, SLC38A1, SLC3A1, SLC7A14, SLC38A5, SLC7A6, SLC1A5, SLC7A10, SLC7A3, G1T017_RABIT, SLC15A1, SLC1A6, SLC6A14, SLC36A2, SLC5A1, LOC100338723, SLC7A8, G1TT79_RABIT, SLC43A1, SLC1A1, SLC1A3, SLC2A1, SLC7A9, SLC38A3, SLC38A2, LOC100359182, SLC7A2, SLC25A15, SLC6A20, SLC36A1, LOC103350182, SLC7A1, SLC7A7
L-amino acid transmembrane transporter activity, and D-glucose transmembrane transporter activity: SLC43A2, SLC1A2, SLC3A2, SLC1A7, SLC2A2, SLC38A1, SLC3A1, SLC7A14, SLC7A6, SLC1A5, SLC7A10, SLC7A3, G1T017_RABIT, SLC15A1, SLC1A6, SLC6A14, SLC5A1, LOC100338723, SLC7A8, G1TT79_RABIT, SLC43A1, SLC1A1, SLC1A3, SLC2A1, SLC7A9, SLC38A2, LOC100359182, SLC36A1, LOC103350182, SLC7A1, SLC7A7
L-amino acid transmembrane transporter activity: SLC43A2, SLC1A2, SLC3A2, SLC1A7, SLC38A1, SLC3A1, SLC7A6, SLC1A5, SLC7A3, G1T017_RABIT, SLC1A6, SLC6A14, LOC100338723, SLC7A8, SLC43A1, SLC1A1, SLC7A9, SLC38A2, LOC100359182, SLC36A1, LOC103350182, SLC7A1, SLC7A7
Sodium:dicarboxylate symporter, and Alanine transport: SLC43A2, SLC1A2, SLC3A2, SLC1A7, SLC38A1, SLC1A5, G1T017_RABIT, SLC1A6, SLC6A14, SLC7A8, SLC43A1, SLC1A1, SLC38A2, LOC100359182, SLC36A1, LOC103350182, SLC7A1, SLC7A7
Sodium:dicarboxylate symporter, and Alanine transport: SLC1A2, SLC3A2, SLC1A7, SLC38A1, SLC1A5, G1T017_RABIT, SLC6A14, SLC7A8, SLC43A1, SLC38A2, SLC36A1, LOC103350182, SLC7A1
L-alanine import across plasma membrane, and Glutamine transport: SLC3A2, SLC38A1, SLC1A5, G1T017_RABIT, SLC7A8, SLC43A1, SLC7A1
Sodium:dicarboxylate symporter, and Response to arsenite ion: SLC1A2, SLC1A7, SLC6A14, SLC38A2, LOC103350182
L-aspartate import across plasma membrane, and Regulation of leucine import: SLC43A2, SLC1A6, SLC1A1, LOC100359182, SLC7A7
L-cystine transport, and L-lysine import across plasma membrane: SLC3A1, SLC7A6, SLC7A3, LOC100338723, SLC7A9
D-glucose transmembrane transporter activity, and Peptide transport: SLC2A2, SLC15A1, SLC5A1, G1TT79_RABIT, SLC1A3, SLC2A1
Mixed, incl. Lactate transport, and Neutral amino acid SLC6 transporter: SLC25A27, SLC16A4, SLC16A7, CA9, SLC6A15, SLC16A1, SLC5A12, SLC16A3, SLC2A3, EMB, SLC38A11
Proton-coupled monocarboxylate transport: SLC16A7, SLC16A1, SLC16A3, SLC2A3, EMB
CHOP-ATF3 complex, and Regulation of lactation: XBP1, EIF2AK3, ATF3, DDIT3, ATF6
Mixed, incl. Phosphate ion transport, and Sodium/solute symporter: XPR1, SLC20A1, SLC34A2, SLC5A8, ACSM3, SLC16A9, SLC17A4, SLC17A1, SLC37A4, SLC7A13, ENPP7, SLC22A6, U3KNV6_RABIT, SLC13A1, SLC34A1, SLC5A2, ENSOCUP00000044821, SLC20A2
Na+/Pi-cotransporter, and Urate metabolic process: SLC34A2, SLC16A9, SLC17A4, SLC17A1, SLC22A6, SLC34A1
Mixed, incl. Sodium/solute symporter, and Regulation of sphingomyelin catabolic process: SLC5A8, ACSM3, SLC7A13, ENPP7, U3KNV6_RABIT, SLC13A1, SLC5A2, ENSOCUP00000044821
Mixed, incl. CA3 pyramidal cell dendrite, and Tryptophan/tyrosine permease family: SLC13A4, SLC4A10, SLC26A2, SLC38A8, FSD1
Mixed, incl. Major facilitator, sugar transporter-like, and ABC-type xenobiotic transporter activity: SLC51A, SLC5A7, ABCB11, SLC15A2, SLC22A1, ABCC3, SLC2A7, SLC10A2, SLC22A7, SLC44A3, SLC19A3, SLC5A11, ABCC2, ATP8B1, SLC51B, G1T177_RABIT, SLCO2B1, ABCC4, SLC44A4, SLCO1B3, SLC44A2, SLCO1A2, G1THE7_RABIT, SLC2A10, SLC2A9, SLC19A2, SLC44A5, ENSOCUP00000028647, ABCG4, ABCC5, SLC2A13, ABCC1, ENSOCUP00000032008, ABCB1, LOC100349650, SLC22A5, SLC47A1, SLC2A11, LOC100337844, SLC22A2, SLC22A3
ABC-type xenobiotic transporter activity, and Bile acid transmembrane transporter activity: ABCB11, SLC15A2, ABCC3, SLC10A2, SLC22A7, ABCC2, ATP8B1, G1T177_RABIT, SLCO2B1, ABCC4, SLCO1B3, SLCO1A2, ABCG4, ABCC5, ABCC1, ENSOCUP00000032008, ABCB1, SLC22A5, SLC47A1
Bile acid transmembrane transporter activity, and Organic cation transport protein/SVOP: ABCB11, SLC15A2, SLC10A2, SLC22A7, ABCC2, ATP8B1, SLCO2B1, ABCC4, SLCO1B3, SLCO1A2, ENSOCUP00000032008, SLC22A5, SLC47A1
Bile acid transmembrane transporter activity: ABCB11, SLC10A2, ATP8B1, SLCO1B3, SLCO1A2
Mixed, incl. Organic cation transport protein/SVOP, and cAMP transport: SLC15A2, SLC22A7, SLCO2B1, ABCC4, SLC22A5, SLC47A1
ATPase-coupled lipid transmembrane transporter activity, and Efflux transmembrane transporter activity: ABCC3, G1T177_RABIT, ABCG4, ABCC5, ABCC1, ABCB1
Major facilitator, sugar transporter-like, and Choline transporter-like: SLC5A7, SLC22A1, SLC2A7, SLC44A3, SLC19A3, SLC5A11, SLC44A4, SLC44A2, G1THE7_RABIT, SLC2A10, SLC2A9, SLC19A2, SLC44A5, ENSOCUP00000028647, SLC2A13, LOC100349650, SLC2A11, LOC100337844, SLC22A2, SLC22A3
Choline transporter-like, and Abacavir transmembrane transport: SLC5A7, SLC22A1, SLC44A3, SLC44A4, SLC44A2, SLC44A5, SLC22A2, SLC22A3
Sugar/inositol transporter, and Organic anion transport: SLC2A7, G1THE7_RABIT, SLC2A10, SLC2A9, LOC100349650, LOC100337844
Mixed, incl. Antiport, and Chloride channel regulator activity: MSN, SLC26A6, SLC9A3R1, SLC12A2, SLC9A7, SLC35G1, BSND, SLC9B2, SLC9B1, SLC12A4, SLC16A11, SLC25A26, KLHL3, SLC26A11, SCNN1B, SLC9A9, SLC9C1, SLC9A8, SLC4A3, WNK3, SLC9A6, KCNJ1, SLC4A9, WNK4, SLC4A8, SLC12A1, SCNN1A, PDZK1, SLC26A3, KLHL2, PDZK1-2, SLC26A9, SLC9A1, SLC33A1, GOPC, CA2, UMOD, WNK1, SLC12A3, CFTR, CLCNKA, SLC27A3, SCNN1G, RDX, NEDD4L, EZR, SLC26A7, SLC9A3, AQP2, SLC4A4, SLC4A2
Mixed, incl. Antiport, and Chloride channel regulator activity: MSN, SLC26A6, SLC9A3R1, SLC12A2, SLC9A7, BSND, SLC12A4, SLC16A11, KLHL3, SLC26A11, SCNN1B, SLC4A3, WNK3, SLC9A6, KCNJ1, SLC4A9, WNK4, SLC4A8, SLC12A1, SCNN1A, PDZK1, SLC26A3, KLHL2, PDZK1-2, SLC26A9, SLC9A1, GOPC, CA2, UMOD, WNK1, SLC12A3, CFTR, CLCNKA, SCNN1G, RDX, NEDD4L, EZR, SLC26A7, SLC9A3, AQP2, SLC4A4, SLC4A2
Mixed, incl. Antiport, and Bicarbonate transmembrane transporter activity: MSN, SLC26A6, SLC9A3R1, SLC9A7, SLC16A11, SLC26A11, SLC4A3, SLC9A6, SLC4A9, SLC4A8, PDZK1, SLC26A3, PDZK1-2, SLC26A9, SLC9A1, GOPC, CA2, CFTR, RDX, EZR, SLC26A7, SLC9A3, SLC4A4, SLC4A2
Mixed, incl. Anion exchange, and STAS domain: SLC26A6, SLC9A7, SLC16A11, SLC26A11, SLC4A3, SLC9A6, SLC4A9, SLC4A8, SLC26A3, SLC26A9, SLC9A1, CA2, SLC26A7, SLC4A4, SLC4A2
Anion exchange, and Regulation of dipeptide transport: SLC26A6, SLC26A11, SLC4A3, SLC4A9, SLC26A9, SLC9A1, CA2, SLC26A7, SLC4A4, SLC4A2
Regulation of dipeptide transport, and Regulation of the force of heart contraction by cardiac conduction: SLC26A6, SLC9A1, CA2, SLC4A4, SLC4A2
Anion exchange, and STAS domain: SLC26A11, SLC4A3, SLC4A9, SLC26A9, SLC26A7
Ezrin/radixin/moesin, and Bile acid secretion: MSN, SLC9A3R1, PDZK1-2, RDX, EZR, SLC9A3
Mixed, incl. Solute carrier family 12, and Serine/threonine-protein kinase OSR1/WNK, CCT domain: SLC12A2, BSND, SLC12A4, KLHL3, SCNN1B, WNK3, KCNJ1, WNK4, SLC12A1, SCNN1A, KLHL2, UMOD, WNK1, SLC12A3, CLCNKA, SCNN1G, NEDD4L, AQP2
Mixed, incl. Sensory perception of salty taste, and Amino acid permease N-terminal: BSND, SCNN1B, KCNJ1, SLC12A1, SCNN1A, UMOD, SLC12A3, CLCNKA, SCNN1G, NEDD4L, AQP2
Amino acid permease N-terminal, and Potassium transport channels: BSND, KCNJ1, SLC12A1, SLC12A3, CLCNKA
